Flp/Tad pili in Croceibacterium atlanticum 26DY36

Genome GCF_001008165.2 (Alphaproteobacteria); 10 of 12 orthologous groups present.

- CpaA, Flp/Tad pilus assembly peptidase CpaA/TadV (COG4960): WYH_RS06900 (WP_046903260.1, 163 aa)
- CpaB, Flp/Tad pilus assembly protein CpaB/RcpC (COG3745): WYH_RS06905 (WP_046903261.1, 334 aa)
- CpaC, Flp/Tad pilus assembly secretin CpaC/RcpA (COG4964): WYH_RS06910 (WP_046904898.1, 521 aa)
- CpaE, Flp/Tad pilus assembly ATPase CpaE/TadZ, contains N-terminal REC/TadZ_N domain (COG4963): WYH_RS06920 (WP_046903262.1, 432 aa)
- CpaF, Flp/Tad pilus assembly ATPase CpaF/TadA (COG4962): WYH_RS04725 (WP_179945432.1, 508 aa), WYH_RS09710 (WP_046903671.1, 328 aa), WYH_RS13280 (WP_046904210.1, 328 aa), WYH_RS14280 (WP_046904370.1, 341 aa)
- Flp, Flp/Tad pilus pilin protein Flp (COG3847): WYH_RS03545 (WP_046902741.1, 58 aa), WYH_RS16370 (WP_082347716.1, 57 aa), WYH_RS16415 (WP_244877953.1, 60 aa)
- TadB, Flp/Tad pilus assembly platform protein TadB (COG4965): WYH_RS06925 (WP_046903263.1, 323 aa)
- TadC, Flp/Tad pilus assembly platform protein TadC (COG2064): WYH_RS06930 (WP_046903264.1, 338 aa)
- TadD, Flp/Tad pilus assembly pilotin TadD, contains TPR repeats (COG5010): WYH_RS06575 (WP_053833432.1, 503 aa), WYH_RS07295 (WP_053833443.1, 461 aa), WYH_RS09285 (WP_244877902.1, 439 aa)
- TadE, Flp/Tad pilus assembly protein TadE/TadG (TadG includes C-terminal von Willebrand factor A (vWFA) domain) (COG4961): WYH_RS02325 (WP_046904727.1, 227 aa), WYH_RS02330 (WP_235979775.1, 200 aa), WYH_RS02335 (WP_046902549.1, 662 aa)
Not found in this genome: RcpB (COG6008), TadF (COG6007)
